One subsystem of Lelliottia_amnigena_S32_bc32_testmultiplegenomes (TheMEMOLab/SalmonMicrobialGenomeAtlas_SMGA), a genome-scale metabolic model of Lelliottia amnigena: 14 reactions and 16 genes.
The model file names no subsystems; reactions are grouped by the subsystem or pathway that their identifiers have in BiGG, VMH, KEGG or MetaCyc, so a group may be only a fragment of its pathway.

reaction | equation | compartment | EC | gene rule | PMID
1 5 phospho D ribosyl ATP diphosphate phospho alpha D ribosyl transferase | ATP + 5-Phospho-alpha-D-ribose 1-diphosphate -> H+ + Diphosphate + 1-(5-Phosphoribosyl)-ATP | cytosol | 2.4.2.17 | Lelliottia_amnigena_S32_bc32__testmultiplegenomes.RAST.CDS.4763 | -
Phosphoribosyl ATP pyrophosphohydrolase | H2O + 1-(5-Phosphoribosyl)-ATP -> 2 H+ + Diphosphate + 1-(5-Phosphoribosyl)-AMP | cytosol | 3.6.1.31 | Lelliottia_amnigena_S32_bc32__testmultiplegenomes.RAST.CDS.4755 or Lelliottia_amnigena_S32_bc32__testmultiplegenomes.RAST.CDS.4754 | -
1 5 phospho D ribosyl AMP 1 6 hydrolase | H2O + 1-(5-Phosphoribosyl)-AMP <-> 1-(5-Phosphoribosyl)-5-[(5-phosphoribosylamino)methylideneamino]imidazole-4-carboxamide | cytosol | 3.5.4.19 | Lelliottia_amnigena_S32_bc32__testmultiplegenomes.RAST.CDS.4755 or Lelliottia_amnigena_S32_bc32__testmultiplegenomes.RAST.CDS.4754 | -
N 5 Phospho D ribosylformimino 5 amino 1 5 phospho D ribosyl 4 imidazolecarboxamide ketol isomerase | H+ + 1-(5-Phosphoribosyl)-5-[(5-phosphoribosylamino)methylideneamino]imidazole-4-carboxamide <-> 5-[(5-phospho-1-deoxyribulos-1-ylamino)methylideneamino]-1-(5-phosphoribosyl)imidazole-4-carboxamide | cytosol | 5.3.1.16 | Lelliottia_amnigena_S32_bc32__testmultiplegenomes.RAST.CDS.4757 | -
R04558 | L-Glutamine + 5-[(5-phospho-1-deoxyribulos-1-ylamino)methylideneamino]-1-(5-phosphoribosyl)imidazole-4-carboxamide -> 2 H+ + L-Glutamate + D-erythro-1-(Imidazol-4-yl)glycerol 3-phosphate + 5-Amino-1-(5-Phospho-D-ribosyl)imidazole-4-carboxamide | cytosol | 2.4.2.-, 4.1.3.-, 4.3.2.10 | Lelliottia_amnigena_S32_bc32__testmultiplegenomes.RAST.CDS.4758 or Lelliottia_amnigena_S32_bc32__testmultiplegenomes.RAST.CDS.4756 | -
D erythro 1 Imidazol 4 ylglycerol 3 phosphate hydro lyase | D-erythro-1-(Imidazol-4-yl)glycerol 3-phosphate -> H2O + 3-(Imidazol-4-yl)-2-oxopropyl phosphate | cytosol | 4.2.1.19 | Lelliottia_amnigena_S32_bc32__testmultiplegenomes.RAST.CDS.4759 | -
5 Amino 2 oxopentanoate 2 oxoglutarate aminotransferase | 2-Oxoglutarate + L-Histidinol phosphate <-> L-Glutamate + 3-(Imidazol-4-yl)-2-oxopropyl phosphate | cytosol | 2.6.1.9 | Lelliottia_amnigena_S32_bc32__testmultiplegenomes.RAST.CDS.4760 | -
N Formimino L glutamate formiminohydrolase | L-Glutamate + Formamide -> H2O + N-Formimidoyl-L-glutamate | cytosol | 3.5.3.8 | Lelliottia_amnigena_S32_bc32__testmultiplegenomes.RAST.CDS.1066 or Lelliottia_amnigena_S32_bc32__testmultiplegenomes.RAST.CDS.1067 | -
4 imidazolone 5 propanoate amidohydrolase | H2O + H+ + 4-Imidazolone-5-propanoate -> N-Formimidoyl-L-glutamate | cytosol | 3.5.2.7 | Lelliottia_amnigena_S32_bc32__testmultiplegenomes.RAST.CDS.1068 | -
4 5 Dihydro 4 oxo 5 imidazolepropanoate hydro lyase | H+ + 4-Imidazolone-5-propanoate <-> H2O + Urocanate | cytosol | 4.2.1.49 | Lelliottia_amnigena_S32_bc32__testmultiplegenomes.RAST.CDS.1063 or Lelliottia_amnigena_S32_bc32__testmultiplegenomes.RAST.CDS.1064 | -
L Histidinol phosphate phosphohydrolase | H2O + L-Histidinol phosphate -> Phosphate + L-Histidinol | cytosol | 3.1.3.15 | Lelliottia_amnigena_S32_bc32__testmultiplegenomes.RAST.CDS.4759 | -
L Histidinol NAD plus oxidoreductase | NAD+ + L-Histidinol <-> H+ + NADH + histl_L | cytosol | 1.1.1.23 | Lelliottia_amnigena_S32_bc32__testmultiplegenomes.RAST.CDS.4762 or Lelliottia_amnigena_S32_bc32__testmultiplegenomes.RAST.CDS.4761 | -
L histidinal NAD plus oxidoreductase | H2O + NAD+ + histl_L -> 2 H+ + NADH + L-Histidine | cytosol | 1.1.1.23 | Lelliottia_amnigena_S32_bc32__testmultiplegenomes.RAST.CDS.4761 or Lelliottia_amnigena_S32_bc32__testmultiplegenomes.RAST.CDS.4762 | -
L histidine ammonia lyase urocanate forming | L-Histidine -> Ammonium + Urocanate | cytosol | 4.3.1.3 | Lelliottia_amnigena_S32_bc32__testmultiplegenomes.RAST.CDS.1062 | -

Subsystem: Histidine metabolism